A KEGG organism pathway
Organism: Halobacterium salinarum NRC-1 (Prokaryotes > Archaea > Methanobacteriota > Halobacterium)
Projected from a reference pathway through KEGG orthologs, so not all of it need apply to this organism.

## Genes
  rpoB' (VNG_2665G): DNA-directed RNA polymerase subunit B' [K03044; EC 2.7.7.6]
  rpoB'' (VNG_2666G): DNA-directed RNA polymerase subunit B'' [K03045; EC 2.7.7.6]
  rpoA (VNG_2664G): DNA-directed RNA polymerase subunit A [K03041; EC 2.7.7.6]
  rpoC (VNG_2662G): DNA-directed RNA polymerase subunit C [K03042; EC 2.7.7.6]
  rpb3 (VNG_1136G): DNA-directed RNA polymerase II [K03047; EC 2.7.7.6]
  rpoL (VNG_0860G): DNA-directed RNA polymerase subunit L [K03056; EC 2.7.7.6]
  rpoE' (VNG_2053G): DNA-directed RNA polymerase subunit E' [K03049; EC 2.7.7.6]
  VNG_1169C: conserved hypothetical protein [K03051; EC 2.7.7.6]
  rpoH (VNG_2668G): DNA-directed RNA polymerase subunit H [K03053; EC 2.7.7.6]
  rpoK (VNG_1141G): DNA-directed RNA polymerase subunit K [K03055; EC 2.7.7.6]
  rpoN (VNG_1140G): DNA-directed RNA polymerase subunit N [K03058; EC 2.7.7.6]
  VNG_0237H: hypothetical protein [K03059; EC 2.7.7.6]

Name of this pathway: RNA polymerase - Halobacterium salinarum NRC-1
KEGG pathway hal03020
Class: Genetic Information Processing > Transcription
